Organism: Lysinibacter cavernae. Proteins placed by automatic annotation (unreviewed entries).

Sub-pathway: menaquinol from 1,4-dihydroxy-2-naphthoate
Step 1 of 2: 1,4-dihydroxy-2-naphthoate polyprenyltransferase (EC 2.5.1.74). Genes: menA (FHX76_001977, A0A7X5TSZ9)
  an all-trans-polyprenyl diphosphate + 1,4-dihydroxy-2-naphthoate + H(+) = a 2-demethylmenaquinol + CO2 + diphosphate [RHEA:26478]
Step 2 of 2: demethylmenaquinone methyltransferase (EC 2.1.1.163). Genes: menG (FHX76_001967, A0A7X5R1Z2)
  a 2-demethylmenaquinol + S-adenosyl-L-methionine = a menaquinol + S-adenosyl-L-homocysteine + H(+) [RHEA:42640]

Not placed at a step:
Member: o-succinylbenzoate synthase (EC 4.2.1.113). Genes: menC (FHX76_001981, A0A7X5TTD8)
  (1R,6R)-6-hydroxy-2-succinyl-cyclohexa-2,4-diene-1-carboxylate = 2-succinylbenzoate + H2O [RHEA:10196]
Member: 2-succinyl-5-enolpyruvyl-6-hydroxy-3-cyclohexene-1-carboxylic-acid synthase (EC 2.2.1.9). Genes: menD (FHX76_001972, A0A7X5R1V7)
  isochorismate + 2-oxoglutarate + H(+) = 5-enolpyruvoyl-6-hydroxy-2-succinyl-cyclohex-3-ene-1-carboxylate + CO2 [RHEA:25593]
Member: 1,4-dihydroxy-2-naphthoyl-CoA synthase (EC 4.1.3.36). Genes: menB (FHX76_001980, A0A7X5TU09)
  2-succinylbenzoyl-CoA + H(+) = 1,4-dihydroxy-2-naphthoyl-CoA + H2O [RHEA:26562]
Other members. Genes: FHX76_000106 (A0A7X5TSG5), FHX76_003167 (A0A7X5TVH2)

Pathway: menaquinone biosynthesis (quinol/quinone metabolism) in Lysinibacter cavernae.
